Chlorophyll biosynthesis in Methylobacterium aquaticum

Class: Porphyrin-containing compound metabolism. Proteins placed by automatic annotation (unreviewed entries).

Member: magnesium-protoporphyrin IX monomethyl ester (oxidative) cyclase (EC 1.14.13.81). Genes: acsF (Maq22A_c01730, A0A0C6FAN9), acsF (VP06_11090, A0A0J6SQH7)
  Mg-protoporphyrin IX 13-monomethyl ester + 3 NADPH + 3 O2 + 2 H(+) = 3,8-divinyl protochlorophyllide a + 3 NADP(+) + 5 H2O [RHEA:33235]
